A KEGG organism pathway
Organism: Thiobacillus sedimenti (Prokaryotes > Bacteria > Betaproteobacteria > Thiobacillus)
Derived from the reference map by orthology, which does not show that the pathway is active here.
Only part of this genome's gene assignments is listed here.

Reactions
beta-Alanine => Pantothenate. ATP + (R)-Pantoate + beta-Alanine <=> AMP + Diphosphate + Pantothenate (R02473, EC 6.3.2.1). Catalysed by pantoate--beta-alanine ligase: panC (VA613_11245).
L-Aspartate => beta-Alanine. L-Aspartate <=> beta-Alanine + CO2 (R00489, EC 4.1.1.11). Catalysed by aspartate 1-decarboxylase: panD (VA613_11250).

The pathway described above: beta-Alanine metabolism - Thiobacillus sedimenti
KEGG pathway tsw00410
Class: Metabolism > Metabolism of other amino acids
